(R)-pantothenate biosynthesis in Exophiala dermatitidis NIH/UT8656

Class: Cofactor biosynthesis. Proteins placed by automatic annotation (unreviewed entries).

Sub-pathway: (R)-pantoate from 3-methyl-2-oxobutanoate
Step 1 of 2: 3-methyl-2-oxobutanoate hydroxymethyltransferase (EC 2.1.2.11). Genes: HMPREF1120_05741 (H6C1C9)
  (6R)-5,10-methylene-5,6,7,8-tetrahydrofolate + 3-methyl-2-oxobutanoate + H2O = 2-dehydropantoate + (6S)-5,6,7,8-tetrahydrofolate [RHEA:11824]

Sub-pathway: (R)-pantothenate from (R)-pantoate and beta-alanine
Step 1 of 1: pantoate--beta-alanine ligase (AMP-forming) (EC 6.3.2.1). Genes: HMPREF1120_01124 (H6BLY6)
  (R)-pantoate + beta-alanine + ATP = (R)-pantothenate + AMP + diphosphate + H(+) [RHEA:10912]
